One subsystem of AGORA2 Achromobacter xylosoxidans NCTC10807, a genome-scale metabolic model of Achromobacter xylosoxidans NCTC10807, version 2.01: 5 reactions and 9 genes.

1. Aminobutyraldehyde Dehydrogenase, EC 1.2.1.-, 1.2.1.19, 1.2.1.3
   4-Aminobutanal + H2O + NAD+ -> 4-Aminobutanoate + 2 H+ + NADH  (cytosol)
   Genes: Achromobacter_xylosoxidans_NCTC10807__.RAST.CDS.2069 or Achromobacter_xylosoxidans_NCTC10807__.RAST.CDS.2350 or Achromobacter_xylosoxidans_NCTC10807__.RAST.CDS.365 or Achromobacter_xylosoxidans_NCTC10807__.RAST.CDS.6279 or Achromobacter_xylosoxidans_NCTC10807__.RAST.CDS.5623 or Achromobacter_xylosoxidans_NCTC10807__.RAST.CDS.1939

2. 4-Aminobutyraldehyde:nad[c]+ oxidoreductase, EC 1.2.1.3
   4-Aminobutanal + H2O + NADP+ <-> 4-Aminobutanoate + 2 H+ + NADPH  (cytosol)
   Genes: Achromobacter_xylosoxidans_NCTC10807__.RAST.CDS.365 or Achromobacter_xylosoxidans_NCTC10807__.RAST.CDS.2350 or Achromobacter_xylosoxidans_NCTC10807__.RAST.CDS.2069 or Achromobacter_xylosoxidans_NCTC10807__.RAST.CDS.1939 or Achromobacter_xylosoxidans_NCTC10807__.RAST.CDS.5623 or Achromobacter_xylosoxidans_NCTC10807__.RAST.CDS.6279

3. Aspartate 1-Decarboxylase, EC 4.1.1.11, 4.1.1.15
   L-aspartate + H+ -> beta-alanine + CO2  (cytosol)
   Genes: Achromobacter_xylosoxidans_NCTC10807__.RAST.CDS.1968

4. B-alanine-pyruvate aminotransferase, EC 2.6.1.18
   beta-alanine + Pyruvate <-> L-alanine + 3-oxopropanoate  (cytosol)
   Genes: Achromobacter_xylosoxidans_NCTC10807__.RAST.CDS.5490 or Achromobacter_xylosoxidans_NCTC10807__.RAST.CDS.1497

5. Beta-Aminopropion Aldehyde:NAD+ Oxidoreductase
   beta-Aminopropion aldehyde + H2O + NAD+ -> beta-alanine + 2 H+ + NADH  (cytosol)
   Genes: Achromobacter_xylosoxidans_NCTC10807__.RAST.CDS.2069 or Achromobacter_xylosoxidans_NCTC10807__.RAST.CDS.2350 or Achromobacter_xylosoxidans_NCTC10807__.RAST.CDS.365 or Achromobacter_xylosoxidans_NCTC10807__.RAST.CDS.5623 or Achromobacter_xylosoxidans_NCTC10807__.RAST.CDS.6279 or Achromobacter_xylosoxidans_NCTC10807__.RAST.CDS.1939

Genes: Achromobacter_xylosoxidans_NCTC10807__.RAST.CDS.2069, Achromobacter_xylosoxidans_NCTC10807__.RAST.CDS.2350, Achromobacter_xylosoxidans_NCTC10807__.RAST.CDS.365, Achromobacter_xylosoxidans_NCTC10807__.RAST.CDS.6279, Achromobacter_xylosoxidans_NCTC10807__.RAST.CDS.5623, Achromobacter_xylosoxidans_NCTC10807__.RAST.CDS.1939, Achromobacter_xylosoxidans_NCTC10807__.RAST.CDS.5490, Achromobacter_xylosoxidans_NCTC10807__.RAST.CDS.1497, Achromobacter_xylosoxidans_NCTC10807__.RAST.CDS.1968

Subsystem: Beta-alanine metabolism